# Styrene degradation - Aeropyrum camini
KEGG pathway acj00643
Organism: Aeropyrum camini (Prokaryotes > Archaea > Thermoproteota > Aeropyrum)
The steps and any description are KEGG's general ones. This genome's genes are matched to them by orthology.
Only part of this genome's gene assignments is listed here.
Class: Metabolism > Xenobiotics biodegradation and metabolism

## Reactions
- Lactoyl-CoA => (S)-Lactate. Lactoyl-CoA + Acetate <=> (S)-Lactate + Acetyl-CoA (R05508, EC 2.8.3.1). Catalysed by propionate CoA-transferase: ACAM_1553.
- 3-Vinylcatechol => 2-Hydroxy-6-oxoocta-2,4,7-trienoate. 3-Vinylcatechol + Oxygen <=> 2-Hydroxy-6-oxoocta-2,4,7-trienoate (R05404, EC 1.13.11.2). Catalysed by catechol 2,3-dioxygenase: ACAM_1586.
